# Chlorocyclohexane and chlorobenzene degradation - Enterobacter roggenkampii DSM 16690
KEGG pathway ern00361
Organism: Enterobacter roggenkampii DSM 16690 (Prokaryotes > Bacteria > Enterobacteria > Enterobacter)
Projected from a reference pathway through KEGG orthologs, so not all of it need apply to this organism.
Class: Metabolism > Xenobiotics biodegradation and metabolism

## Reactions
  2,5-Dichloro-carboxymethylenebut-2-en-4-olide => 2,5-Dichloro-4-oxohex-2-enedioate. 2,5-Dichloro-carboxymethylenebut-2-en-4-olide + H2O <=> 2,5-Dichloro-4-oxohex-2-enedioate (R06835, EC 3.1.1.45). Catalysed by carboxymethylenebutenolidase: BFV67_21160.
  cis-2-Chloro-4-carboxymethylenebut-2-en-1,4-olide => 2-Chloromaleylacetate. cis-2-Chloro-4-carboxymethylenebut-2-en-1,4-olide + H2O <=> 2-Chloromaleylacetate (R05511, EC 3.1.1.45). Catalysed by carboxymethylenebutenolidase: BFV67_21160.
  trans-4-Carboxymethylenebut-2-en-4-olide => 2-Maleylacetate. trans-4-Carboxymethylenebut-2-en-4-olide + H2O <=> 2-Maleylacetate (R06838, EC 3.1.1.45). Catalysed by carboxymethylenebutenolidase: BFV67_21160.
  cis-4-Carboxymethylenebut-2-en-4-olide => 2-Maleylacetate. cis-4-Carboxymethylenebut-2-en-4-olide + H2O <=> 2-Maleylacetate (R03893, EC 3.1.1.45). Catalysed by carboxymethylenebutenolidase: BFV67_21160.
  Protoanemonin => cis-Acetylacrylate. Protoanemonin + H2O <=> cis-Acetylacrylate (R05510, EC 3.1.1.45). Catalysed by carboxymethylenebutenolidase: BFV67_21160.
  2,3,5-Trichlorodienelactone => 2,3,5-Trichloromaleylacetate. 2,3,5-Trichlorodienelactone + H2O <=> 2,3,5-Trichloromaleylacetate (R09136, EC 3.1.1.45). Catalysed by carboxymethylenebutenolidase: BFV67_21160.

## Compounds on the reference map, across all species
CO2; Succinate; Catechol; Phenol; Glycolate; Hydroquinone; 2-Hydroxymuconate semialdehyde; Benzene; 4-Chlorophenol; 2-Maleylacetate; 4-Chlorocatechol; Pentachlorophenol; 2,4-Dichlorophenol; Benzene-1,2,4-triol; 3,5-Dichlorocatechol; Tetrachlorohydroquinone; 2-Chloro-cis,cis-muconate; 3-Chloro-cis,cis-muconate; 2,4-Dichlorophenoxyacetate; 2,4-Dichloro-cis,cis-muconate; cis-1,2-Dihydrobenzene-1,2-diol; cis-4-Carboxymethylenebut-2-en-4-olide; 2-Chloro-2,5-dihydro-5-oxofuran-2-acetate; cis-2-Chloro-4-carboxymethylenebut-2-en-1,4-olide; trans-2-Chloro-4-carboxymethylenebut-2-en-1,4-olide; 3-Chlorocatechol; 6-Chlorobenzene-1,2,4-triol; 2-Chloromaleylacetate; 1,2,4-Trichlorobenzene; gamma-Pentachlorocyclohexene; 1,3,4,6-Tetrachloro-1,4-cyclohexadiene; 2,4,5-Trichloro-2,5-cyclohexadiene-1-ol; 2,5-Dichloro-2,5-cyclohexadiene-1,4-diol; 2,5-Dichlorohydroquinone; Chlorohydroquinone; 2,5-Dichlorophenol; cis,cis-4-Hydroxymuconic semialdehyde; Chloroacetic acid; beta-1,2,3,4,5,6-Hexachlorocyclohexane; delta-3,4,5,6-Tetrachlorocyclohexene; Chlorobenzene; Lindane; 4-Chlorophenoxyacetate; 5-Chloro-2-hydroxymuconic semialdehyde; Protoanemonin; cis-Acetylacrylate; 1,4-Dichlorobenzene; 3,6-Dichloro-cis-1,2-dihydroxycyclohexa-3,5-diene; 3,6-Dichlorocatechol; 2,5-Dichloro-cis,cis-muconate; 2,6-Dichlorophenol; 2,6-Dichlorohydroquinone; 2,4,6-Trichlorophenol; 2,3,6-Trichlorohydroquinone; 2,4,5-Trichlorophenoxyacetic acid; 2,4,5-Trichlorophenol; 5-Chloro-1,2,4-trihydroxybenzene; 2-Hydroxy-1,4-benzoquinone; 5,6-Dichloro-1,3-cyclohexadiene; 3,4,6-Trichlorocatechol; 3,4,6-Trichloro-cis-1,2-dihydroxycyclohexa-3,5-diene; 2,3,5-Trichloro-cis,cis-muconate; 2,5-Dichloro-carboxymethylenebut-2-en-4-olide; 2,5-Dichloro-4-oxohex-2-enedioate; 2-Chloro-3-oxoadipate; 3-Chloro-cis-1,2-dihydroxycyclohexa-3,5-diene; trans-4-Carboxymethylenebut-2-en-4-olide; 2,4-Dichloroaniline; 4-Chloroaniline; beta-2,3,4,5,6-Pentachlorocyclohexanol; beta-2,3,5,6-Tetrachloro-1,4-cyclohexanediol; 3-Chloro-2-hydroxymuconic semialdehyde; 1,2,3,4-Tetrachlorobenzene; cis-Chlorobenzene dihydrodiol; Tetrachlorocatechol; Tetrachloro-cis,cis-muconate; 2,3,5-Trichlorodienelactone; 2,3,5-Trichloromaleylacetate; 2,4-Dichloro-3-oxoadipate; Chloranil; 2,6-Dichloro-p-benzoquinone; 2,5-Dichloro-p-benzoquinone; 5-Chloro-2-hydroxy-p-benzoquinone

## Related pathways
  Citrate cycle (TCA cycle); Benzoate degradation; Glyoxylate and dicarboxylate metabolism
